Heparin biosynthesis in Oryzias melastigma

Class: Glycan metabolism. Proteins placed by automatic annotation (unreviewed entries).

Member: heparosan-N-sulfate-glucuronate 5-epimerase (EC 5.1.3.17). Genes: ENSOMEG00000008185.1 (A0A3B3BNF4)
  [heparosan-N-sulfate](n) = [heparan-N-sulfate](n) [RHEA:20197]
Member: [heparan sulfate]-glucosamine N-sulfotransferase (EC 2.8.2.8). Genes: ENSOMEG00000004859.1 (A0A3B3BE32)
  alpha-D-glucosaminyl-[heparan sulfate](n) + 3'-phosphoadenylyl sulfate = N-sulfo-alpha-D-glucosaminyl-[heparan sulfate](n) + adenosine 3',5'-bisphosphate + 2 H(+) [RHEA:21980]
Other members. Genes: ENSOMEG00000009110.1 (A0A3B3BRP0), ENSOMEG00000016729.1 (A0A3B3DNK9)
